Organism: Alkalihalobacillus sp. LMS39, genome GCF_022812285.1 (Bacilli); 20 of 21 orthologous groups of one pathway present.

- RpsA, Ribosomal protein S1 (COG0539): MM271_RS13990 (WP_243527667.1, 379 aa)
- RpsB, Ribosomal protein S2 (COG0052): MM271_RS16510 (WP_243528295.1, 242 aa)
- RpsC, Ribosomal protein S3 (COG0092): MM271_RS00735 (WP_026673502.1, 219 aa)
- RpsD, Ribosomal protein S4 or related protein (COG0522): MM271_RS20075 (WP_026671638.1, 200 aa)
- RpsE, Ribosomal protein S5 (COG0098): MM271_RS00790 (WP_243530467.1, 166 aa)
- RpsF, Ribosomal protein S6 (COG0360): MM271_RS23660 (WP_026675531.1, 95 aa)
- RpsG, Ribosomal protein S7 (COG0049): MM271_RS00685 (WP_026673492.1, 156 aa)
- RpsH, Ribosomal protein S8 (COG0096): MM271_RS00775 (WP_243530462.1, 132 aa)
- RpsI, Ribosomal protein S9 (COG0103): MM271_RS00880 (WP_243530490.1, 131 aa)
- RpsJ, Ribosomal protein S10 (COG0051): MM271_RS00700 (WP_026673495.1, 102 aa)
- RpsK, Ribosomal protein S11 (COG0100): MM271_RS00840 (WP_243530479.1, 130 aa)
- RpsL, Ribosomal protein S12 (COG0048): MM271_RS00680 (WP_026673491.1, 139 aa)
- RpsM, Ribosomal protein S13 (COG0099): MM271_RS00835 (WP_243530477.1, 121 aa)
- RpsN, Ribosomal protein S14 (COG0199): MM271_RS00770 (WP_026673509.1, 61 aa), MM271_RS11530 (WP_026673269.1, 89 aa)
- RpsO, Ribosomal protein S15P/S13E (COG0184): MM271_RS16415 (WP_026674238.1, 89 aa)
- RpsP, Ribosomal protein S16 (COG0228): MM271_RS16790 (WP_243528374.1, 90 aa)
- RpsQ, Ribosomal protein S17 (COG0186): MM271_RS00750 (WP_026673505.1, 86 aa)
- RpsR, Ribosomal protein S18 (COG0238): MM271_RS23650 (WP_026675533.1, 78 aa)
- RpsS, Ribosomal protein S19 (COG0185): MM271_RS00725 (WP_243530459.1, 92 aa)
- RpsT, Ribosomal protein S20 (COG0268): MM271_RS08520 (WP_243533110.1, 88 aa)
Not found in this genome: RpsU (COG0828)

Pathway or system: Ribosome 30S subunit.
